Carbohydrate-active enzymes of one genome, by CAZy family (locus or protein name [GenBank protein]).
Glycoside Hydrolases (GH) in 13 proteins; GlycosylTransferases (GT) in 33 proteins; Polysaccharide Lyases (PL) in 1 proteins; Carbohydrate Esterases (CE) in 4 proteins; Carbohydrate-Binding Modules (CBM) in 2 proteins

GH5 (1): Afer_0065 [ACU53036.1]
GH5+GH18+CBM2+CBM2 (1): Afer_2006 [ACU54908.1]
GH13 (2): Afer_1328 [ACU54254.1]; Afer_1778 [ACU54692.1]
GH15 (1): Afer_0495 [ACU53462.1]
GH18+CBM5+CBM5 (1): Afer_0020 [ACU52995.1]
GH23 (1): Afer_0142 [ACU53111.1]
GH30 (1): Afer_1600 [ACU54522.1]
GH39 (1): Afer_0170 [ACU53139.1]
GH176 (1): Afer_0360 [ACU53328.1]
GH178 (1): Afer_0491 [ACU53458.1]
GHnc (1): Afer_0183 [ACU53152.1]
GT2 (11): Afer_0070 [ACU53041.1]; Afer_0464 [ACU53432.1]; Afer_0861 [ACU53806.1]; Afer_0864 [ACU53809.1]; Afer_1024 [ACU53962.1]; Afer_1949 [ACU54853.1]; Afer_0021 [ACU52996.1]; Afer_0220 [ACU53189.1]; Afer_0736 [ACU53686.1]; Afer_1817 [ACU54731.1]; Afer_1974 [ACU54877.1]
GT2+GT2 (1): Afer_1971 [ACU54875.1]
GT4 (13): Afer_0361 [ACU53329.1]; Afer_0744 [ACU53694.1]; Afer_0937 [ACU53876.1]; Afer_1223 [ACU54154.1]; Afer_1745 [ACU54661.1]; Afer_1746 [ACU54662.1]; Afer_0358 [ACU53326.1]; Afer_0489 [ACU53456.1]; Afer_0742 [ACU53692.1]; Afer_0743 [ACU53693.1]; Afer_1744 [ACU54660.1]; Afer_1975 [ACU54878.1]; Afer_1976 [ACU54879.1]
GT4+GT4 (1): Afer_0107 [ACU53078.1]
GT20 (1): Afer_1849 [ACU54763.1]
GT28 (2): Afer_1245 [ACU54176.1]; Afer_0830 [ACU53776.1]
GT119 (3): Afer_0956 [ACU53895.1]; Afer_1246 [ACU54177.1]; Afer_1003 [ACU53941.1]
GTnc (1): Afer_0746 [ACU53696.1]
PLnc (1): Afer_1929 [ACU54833.1]
CE14 (4): Afer_0264 [ACU53233.1]; Afer_0589 [ACU53543.1]; Afer_0680 [ACU53632.1]; Afer_1609 [ACU54531.1]

This is Acidimicrobium ferrooxidans DSM 10331.